AGORA2 Jeddahella massiliensis OL 1: Vitamin B2 metabolism
Organism: Jeddahella massiliensis OL 1
4 reactions and 3 genes.
Reactions are grouped by the subsystem they have in other AGORA2 strains.

- 4 Fe2+ + 4 proton + O2 → 4 Fe3+ + 2 Water in the cytoplasm. Ferroxidase (EC 1.16.3.1), encoded by Jeddahella_massiliensis_OL_1.RAST.CDS.297.
- ATP + GTP → AMP + Guanosine 3-diphosphate 5-triphosphate + proton in the cytoplasm. GTP diphosphokinase (EC 2.7.6.5), encoded by Jeddahella_massiliensis_OL_1.RAST.CDS.148.
- ATP + Riboflavin → ADP + FMN + proton in the cytoplasm. Riboflavin Kinase (EC 2.7.1.26), encoded by Jeddahella_massiliensis_OL_1.RAST.CDS.1910 and Jeddahella_massiliensis_OL_1.RAST.CDS.1910.
- ATP + FMN + proton → Flavin adenine dinucleotide oxidized + Diphosphate in the cytoplasm. FMN Adenylyltransferase (EC 2.7.7.2), encoded by Jeddahella_massiliensis_OL_1.RAST.CDS.1910 and Jeddahella_massiliensis_OL_1.RAST.CDS.1910.

Genes: Jeddahella_massiliensis_OL_1.RAST.CDS.297, Jeddahella_massiliensis_OL_1.RAST.CDS.1910, Jeddahella_massiliensis_OL_1.RAST.CDS.148